Organism: Noviherbaspirillum UKPF54, genome GCF_007874125.1 (Betaproteobacteria); 5 of 10 orthologous groups of one pathway present.

- AcoB, Pyruvate/2-oxoglutarate/acetoin dehydrogenase complex, dehydrogenase (E1) component, beta subunit (COG0022; EC 1.2.4.1): FAY22_RS07770 (WP_146329680.1, 323 aa)
- AceF, Pyruvate/2-oxoglutarate dehydrogenase complex, dihydrolipoamide acyltransferase (E2) component (COG0508; EC 2.3.1.12): FAY22_RS07765 (WP_146329679.1, 386 aa), FAY22_RS09720 (WP_146330017.1, 417 aa), FAY22_RS11975 (WP_146330419.1, 593 aa), FAY22_RS11985 (WP_146330421.1, 444 aa)
- PorG, Pyruvate:ferredoxin oxidoreductase or related 2-oxoacid:ferredoxin oxidoreductase, gamma subunit (COG1014; EC 1.2.7.1): FAY22_RS14785 (WP_146330915.1, 1204 aa), FAY22_RS20235 (WP_146332537.1, 1191 aa)
- AcoA, TPP-dependent pyruvate or acetoin dehydrogenase subunit alpha (COG1071; EC 1.2.4.1): FAY22_RS07775 (WP_146329681.1, 326 aa)
- AceE, Pyruvate dehydrogenase complex, dehydrogenase (E1) component (COG2609; EC 1.2.4.1): FAY22_RS11990 (WP_146330422.1, 898 aa)
Not found in this genome: PorA (COG0674), PorB (COG1013), PorD (COG1144), PflD (COG1882), PDC1 (COG3961)

Pathway or system: Pyruvate oxidation.
